coniferin metabolism

Organism: Zea mays Ky21
Source: MaizeGDB_E2P2_Ky21 E2P2 pathway table (computationally predicted pathway/genome database)

Identifier: PWY-116
Pathway class: Lignin Biosynthesis; Phenylpropanoid Derivative Degradation
Evidence in the reference record: experimental
References: PMID 11042211, 10973093, 5593877, 4731963, 11430981, 15907484, 11960740, 14503002, 10430877, 14709025, 15986215, 7765617, 7724669, 10412914, 27355, 10853, 6210530, 15144378

Summary (from the reference record of this pathway):
General background: Glucosyltransferases as one subclass of glycosyltransferases are involved in the glucosylation of a broad variety of secondary plant metabolites, amongst them monolignols involved in the metabolic sequence of lignin biosynthesis. Modifying enzymes such as the multigene family of glucosyltransferases contribute to the plasticity of metabolism where corresponding products are either involved in a particular biosynthetic route or may act as gateways into different metabolic pathways [PMID 11042211] [PMID 10973093]. The presence and significance to lignification of glucosylated cinnamyl alcohols in the cambium of woody plants were emphasized several decades ago by Freudenberg [PMID 5593877]. Although glucosyltransferases in general may cover a broad substrate spectrum it has been demonstrated that certain glucosyltransferases exhibit a rather strict specificity towards their substrates [PMID 4731963] [PMID 11430981] [PMID 15907484]. Extensive research has revised the view about how the metabolic sequence for lignin formation proceeds in plants. It appears that the interconversion of lignin precursors may occur at varied points along the lignification pathway, along a preferred metabolic route, but most probably not at the phenylpropanoid acid stage [PMID 11960740] [PMID 14503002]. Furthermore, the ratio of guaiacyl to syringyl units can be modified at the level of CoA esters, cinnamyl aldehydes [PMID 10430877], cinnamyl alcohols [PMID 14709025] and monolignol glucosides. However, it is still a matter of debate whether and to what extent monomeric alcohol and aldehyde glucosides are involved in the in vivo lignin biosynthesis [PMID 11430981] [PMID 15986215] and more research is needed to address this issue. The CAGT activity obtained from seasonal harvests of cambium and developing xylem appeared synchronously with resumption of cambial cell-division activity and is, as its product coniferin, completely undetectable in dormant tissues. This link between cambial and enzymatic activity still remains to be demonstrated for the enzymatic counterpart of this pathway, the coniferin specific β-glucosidase [PMID 7765617] [PMID 7724669] [PMID 10412914] which liberates the aglycones and makes them available for the final assembly of lignin. The turnover of coniferin in pine seedlings has been measured with a half life in the order of 60 to 120 hr, but a quantitative correlation between coniferin turnover and lignification could not be established [PMID 27355]. Coniferin accumulation appears to be under hormonal control. The metabolization of exogenous coniferin in dependence on hormone supplements has been demonstrated in cell cultures of Pinus strobus cambium. A combination of auxin-cytokinin in the media quickly abolished exogenous applied coniferin whereas the control experiment (auxin and cytokinin alone) had no such effect. It was discussed that a defined ratio of auxin to cytokinin promotes coniferin hydrolysis as demonstrated in various plant tissues and that the varying ratio of this plant hormones throughout the cambial region may be the regulative principle for the observed spatial and temporal phenomenon of accumulation or disappearance of coniferin. Proof for the significance of exogenous and endogenous signals on the biosynthesis of phenylpropanoids and their derivatives is also the recently published accumulation of coniferin and syringin upon light induction in roots of Arabidopsis thaliana [PMID 15144378]. The reported coniferin accumulation is the result of a high-irradiance response (HIR) demonstrating the involvement of primary photoreceptors such as phytochrome and cryptochrome. About the pathway: The most prominent monolignol glucoside accumulating in a variety of plants is the 4-O-β-D-glucopyranoside of trans-coniferyl alcohol, i.e. coniferin. The enzyme catalyzing the formation of coniferin has been purified from different plant sources [PMID 10853] and appears to be most active in developing xylem of gymnosperms [PMID 6210530] [PMID 11430981]. The UDPG:coniferyl alcohol glucosyltransferase (CAGT) also glucosylates sinapyl alcohol with high efficiency in pine cambium and cell cultures of Forsythia and Rosa spec. [PMID 10853]. In addition, coniferyl and sinapyl aldehydes have been converted with comparable catalytic efficiency [PMID 6210530] [PMID 11430981] [PMID 10853] (monolignol glucosides biosynthesis). The coniferin specific β-glucosidase (and isomers thereof) was isolated from the differentiating xylem of pines and characterized with regard to biochemical and molecular features [PMID 7765617] [PMID 7724669] [PMID 10412914]. The β-glucosidase specifically acts on coniferin and syringin and has been shown to be exclusively localized to the differentiating xylem [PMID 7724669] supporting a potential role of the enzyme in the lignification process. The in vitro finding that coniferylaldehyde glucoside can be enzymatically derive from coniferin and that the aldehyde glucoside can be deglucosylated to yield coniferylaldehyde suggest an alternative pathway for coniferin to enter the monolignol biosynthetic route [PMID 15986215].

Steps:
1. UDP-α-D-glucose + coniferyl alcohol => H+ + coniferin + UDP (EC 2.4.1.111; 2.4.1.111-RXN)
   enzyme: coniferyl-alcohol glucosyltransferase, encoded by Zm00031ab059480, Zm00031ab080840, Zm00031ab164780, Zm00031ab303160, Zm00031ab367120, Zm00031ab416410
   follows step 2
2. H2O + coniferin => coniferyl alcohol + D-glucopyranose (EC 3.2.1.126; CONIFERIN-BETA-GLUCOSIDASE-RXN)
   no enzyme is linked to this step in the database

Genes (6): Zm00031ab059480, Zm00031ab080840, Zm00031ab164780, Zm00031ab303160, Zm00031ab367120, Zm00031ab416410
